UMP biosynthesis via salvage pathway in Alteribacillus bidgolensis

Class: Pyrimidine metabolism. Proteins placed by automatic annotation (unreviewed entries).

Sub-pathway: UMP from uracil
Step 1 of 1: uracil phosphoribosyltransferase (EC 2.4.2.9). Genes: upp (SAMN05216352_109187, A0A1G8M2U9)
  UMP + diphosphate = 5-phospho-alpha-D-ribose 1-diphosphate + uracil [RHEA:13017]
